# RNA biosynthesis > transcriptional regulation > transcription factor (SRS)

Organism: Aegilops tauschii
Source: MapMan bin assignment (PLAZA 5.0)

Genes assigned to this bin (5):
- AET7Gv20662700
- AET3Gv21145200
- AET5Gv20733600
- AET7Gv20987600
- AET1Gv20589000

Identifier: 15.5.45
Parent bin: RNA biosynthesis > transcriptional regulation
